Pathway: Autophagy - animal - Gavialis gangeticus (Gharial)
KEGG pathway ggn04140
Organism: Gavialis gangeticus (Gharial) (Eukaryotes > Animals > Reptiles > Crocodylia)
Genes are placed on KEGG's reference pathway by orthology. The organism may not use every step.
Class: Cellular Processes > Transport and catabolism

Interactions and regulation (reference wiring, genes placed by orthology)
Key: -> activation, -| inhibition, => induced expression, =| repressed expression, --- binding, -+- dissociation, ..> indirect effect, -/- lost interaction, ... state change.
the complex of IGF1R + INS -> IRS1/IRS4/IRS2
the complex of IGF1R + INS -> HRAS group (HRAS, KRAS, NRAS, MRAS, RRAS2) (indirect effect)
IRS1/IRS4/IRS2 -> PIK3CA group (PIK3CA, PIK3CB, PIK3CD, PIK3R3, PIK3R2, PIK3R1)
PIK3CA group -> Phosphatidylinositol-3,4,5-trisphosphate (phosphorylation)
Phosphatidylinositol-3,4,5-trisphosphate -> PDPK1
PDPK1 -> AKT1/AKT3 (phosphorylation)
AKT1/AKT3 -| the complex of TSC2 + TSC1 (phosphorylation)
the complex of TSC2 + TSC1 -| RHEB
RHEB -> the complex of RPTOR + DEPTOR/109292593 [DEPTOR] + MTOR + MLST8
the complex of RPTOR + DEPTOR/109292593 [DEPTOR] + MTOR + MLST8 -> IGBP1; RPS6KB1
the complex of RPTOR + DEPTOR/109292593 [DEPTOR] + MTOR + MLST8 -| ULK1/ULK2; ATG13 (phosphorylation)
RPS6KB1 -| IRS1/IRS4/IRS2 (indirect effect)
IGBP1 -> PPP2CA
PPP2CA -| ULK1/ULK2 (dephosphorylation)
ULK1/ULK2 -> ATG2B; RB1CC1; ATG13; SMCR8 (phosphorylation)
ATG13 -> ATG9A
ATG13 --- RB1CC1
ATG2B --- WIPI2/WIPI1/WDR45B
HRAS group -> PDPK1 (indirect effect)
HRAS group -> RAF1
RAF1 -> MAP2K1/MAP2K2 (phosphorylation)
MAP2K1/MAP2K2 -> MAPK1 (phosphorylation)
MAPK1 -> the complex of TSC2 + TSC1 (phosphorylation)
PTEN -| Phosphatidylinositol-3,4,5-trisphosphate (dephosphorylation)
RPTOR --- MTOR
DEPTOR/109292593 [DEPTOR] -| MTOR
the complex of TBK1 + TANK -> SMCR8 (phosphorylation)
the complex of C9orf72 + WDR41 + SMCR8 -> RAB8A/RAB39B/109293998 [RAB39B]
RAB8A/RAB39B/109293998 [RAB39B] --- GDP
RAB8A/RAB39B/109293998 [RAB39B] --- GTP
RAB8A/RAB39B/109293998 [RAB39B] -> SQSTM1
RAB1A -> C9orf72
C9orf72 --- ULK1/ULK2; ATG13; RB1CC1
HIF1A -> BNIP3 (indirect effect)
BNIP3 -| RHEB
the complex of 109300693 [RRAGA_B] + RRAGC -> the complex of RPTOR + DEPTOR/109292593 [DEPTOR] + MTOR + MLST8
MLST8 --- MTOR
SUPT20H -> ATG9A
1-Phosphatidyl-1D-myo-inositol 3-phosphate -> WIPI2/WIPI1/WDR45B

Genes
INS (109299505): insulin [K04526]
IGF1R (109288473): insulin-like growth factor 1 receptor [K05087; EC 2.7.10.1]
IRS1 (109288184): insulin receptor substrate 1 [K16172]
IRS4 (109300745): insulin receptor substrate 4 [K07187]
IRS2 (109303148): insulin receptor substrate 2 isoform X1 [K07187]
PIK3CA (109288005): phosphatidylinositol 4,5-bisphosphate 3-kinase catalytic subunit alpha isoform [K00922; EC 2.7.1.153]
PIK3CB (109288217): phosphatidylinositol 4,5-bisphosphate 3-kinase catalytic subunit beta isoform isoform X1 [K00922; EC 2.7.1.153]
PIK3CD (109293698): phosphatidylinositol 4,5-bisphosphate 3-kinase catalytic subunit delta isoform isoform X1 [K00922; EC 2.7.1.153]
PIK3R3 (109286709): phosphatidylinositol 3-kinase regulatory subunit gamma isoform X1 [K02649]
PIK3R2 (109294997): phosphatidylinositol 3-kinase regulatory subunit beta [K02649]
PIK3R1 (109297752): phosphatidylinositol 3-kinase regulatory subunit alpha isoform X1 [K02649]
PDPK1 (109294444): 3-phosphoinositide-dependent protein kinase 1 isoform X1 [K06276; EC 2.7.11.1]
AKT1 (109298405): RAC-alpha serine/threonine-protein kinase [K04456; EC 2.7.11.1]
AKT3 (109304565): RAC-gamma serine/threonine-protein kinase [K04456; EC 2.7.11.1]
PTEN (109290926): phosphatidylinositol 3,4,5-trisphosphate 3-phosphatase and dual-specificity protein phosphatase PTEN [K01110; EC 3.1.3.16, 3.1.3.48, 3.1.3.67]
HRAS (109299228): GTPase HRas isoform X1 [K02833]
KRAS (109296308): GTPase KRas isoform X1 [K07827]
NRAS (109295326): GTPase NRas [K07828]
MRAS (109301448): ras-related protein M-Ras [K07831]
RRAS2 (109299107): ras-related protein R-Ras2 [K07830]
RAF1 (109289142): RAF proto-oncogene serine/threonine-protein kinase [K04366; EC 2.7.11.1]
MAP2K1 (109288426): dual specificity mitogen-activated protein kinase kinase 1 [K04368; EC 2.7.12.2]
MAP2K2 (109294689): dual specificity mitogen-activated protein kinase kinase 2 [K04369; EC 2.7.12.2]
MAPK1 (109290443): mitogen-activated protein kinase 1 [K04371; EC 2.7.11.24]
HIF1A (109298333): hypoxia-inducible factor 1-alpha [K08268]
TSC2 (109294404): tuberin isoform X1 [K07207]
TSC1 (109292989): hamartin isoform X1 [K07206]
BNIP3 (109287727): BCL2/adenovirus E1B 19 kDa protein-interacting protein 3 [K15464]
RHEB (109291220): GTP-binding protein Rheb isoform X1 [K07208]
RPTOR (109296289): regulatory-associated protein of mTOR [K07204]
109292593: DEP domain-containing mTOR-interacting protein-like isoform X1 [K20402]
DEPTOR (109305159): DEP domain-containing mTOR-interacting protein [K20402]
MTOR (109293674): serine/threonine-protein kinase mTOR isoform X1 [K07203; EC 2.7.11.1]
MLST8 (109294410): target of rapamycin complex subunit LST8 isoform X1 [K08266]
RPS6KB1 (109293289): ribosomal protein S6 kinase beta-1 [K04688; EC 2.7.11.1]
IGBP1 (109300472): immunoglobulin-binding protein 1 isoform X1 [K17606]
PPP2CA (109289960): serine/threonine-protein phosphatase 2A catalytic subunit alpha isoform [K04382; EC 3.1.3.16]
ULK1 (109290482): serine/threonine-protein kinase ULK1 isoform X1 [K21357; EC 2.7.11.1]
ULK2 (109293322): serine/threonine-protein kinase ULK2 [K08269; EC 2.7.11.1]
ATG13 (109298904): autophagy-related protein 13 isoform X1 [K08331]
RB1CC1 (109304539): RB1-inducible coiled-coil protein 1 isoform X1 [K17589]
ATG2B (109299307): autophagy-related protein 2 homolog [K17906]
WIPI2 (109294319): WD repeat domain phosphoinositide-interacting protein 2 [K17908]
WIPI1 (109296823): WD repeat domain phosphoinositide-interacting protein 1 isoform X1 [K17908]
WDR45B (109287472): WD repeat domain phosphoinositide-interacting protein 3 [K22991]
ATG9A (109301482): autophagy-related protein 9A isoform X1 [K17907]
SUPT20H (109302669): transcription factor SPT20 homolog isoform X1 [K21245]
SMCR8 (109294362): Smith-Magenis syndrome chromosomal region candidate gene 8 protein [K23611]
WDR41 (109298114): WD repeat-containing protein 41 [K23610]
C9orf72 (109297333): protein C9orf72 homolog isoform X1 [K23609]
RAB8A (109295023): ras-related protein Rab-8A isoform X1 [K07901]
109293998: ras-related protein Rab-39B-like [K07925]
RAB39B (109300751): ras-related protein Rab-39B [K07925]
SQSTM1 (109289899): sequestosome-1 isoform X1 [K14381]
TBK1 (109295691): serine/threonine-protein kinase TBK1 isoform X1 [K05410; EC 2.7.11.10]
TANK (109301503): TRAF family member-associated NF-kappa-B activator isoform X1 [K12650]
RAB1A (109296938): ras-related protein Rab-1A [K07874]
109300693: ras-related GTP-binding protein [K16185]
RRAGC (109293941): ras-related GTP-binding protein [K16186]
